sick building syndrome
Mus musculus, Rat Genome Database disease ontology annotations

An extrinsic allergic alveolitis that is characterized by a set of symptoms such as headache, fatigue, eye irritation, and breathing difficulties that affect workers in modern airtight office buildings. The disease is caused by indoor pollutants (as formaldehyde fumes, particulate matter, or microorganisms), and the symptoms tend to disappear when affected individuals leave the building.

Identifier: DOID:2710
Synonyms: sick house syndrome; sick house syndromes
Parent terms: is a syndrome; is a extrinsic allergic alveolitis; is a Environmental Illness
Evidence codes: ISO sequence orthology

Genes annotated directly (1):
- Pnpla6 (patatin-like phospholipase domain containing 6): ISO from CTD PMID:23418070
